One subsystem of ecModel_batch (Yeast-Species-GEMs, ec_Lachancea_fermentati_GEM), a genome-scale metabolic model of Lachancea fermentati: 794 reactions and 37 genes (part 6 of 7).

576. CL (1-16:0, 2-16:1, 3-18:1, 4-16:1) phospholipase (1-position), mitochondrial membrane, EC 3.5.1.-
   H2O + cardiolipin (1-16:0, 2-16:1, 3-18:1, 4-16:1) -> H+ + palmitate + monolysocardiolipin (2-16:1, 3-18:1, 4-16:1)  (mitochondrial membrane)
   Genes: CLD1 [A0A1G4MIU6_LACFM]

577. MLCL (1-16:0, 2-16:1, 4-16:1):PC (1-16:0, 2-18:1) acyltransferase, mitochondrial membrane (reversible), EC 2.3.1.23
   cardiolipin (1-16:0, 2-16:1, 3-18:1, 4-16:1) + 1-acylglycerophosphocholine (16:0) -> monolysocardiolipin (1-16:0, 2-16:1, 4-16:1) + phosphatidylcholine (1-16:0, 2-18:1)  (mitochondrial membrane)
   Genes: TAZ1 [A0A1G4MES9_LACFM]

578. MLCL (1-16:0, 2-16:1, 4-16:1):PC (1-16:0, 2-16:1) acyltransferase, mitochondrial membrane, EC 2.3.1.23
   monolysocardiolipin (1-16:0, 2-16:1, 4-16:1) + phosphatidylcholine (1-16:0, 2-16:1) -> cardiolipin (1-16:0, 2-16:1, 3-16:1, 4-16:1) + 1-acylglycerophosphocholine (16:0)  (mitochondrial membrane)
   Genes: TAZ1 [A0A1G4MES9_LACFM]

579. CL (1-16:0, 2-16:1, 3-16:1, 4-16:1) phospholipase (1-position), mitochondrial membrane, EC 3.5.1.-
   H2O + cardiolipin (1-16:0, 2-16:1, 3-16:1, 4-16:1) -> H+ + palmitate + monolysocardiolipin (2-16:1, 3-16:1, 4-16:1)  (mitochondrial membrane)
   Genes: CLD1 [A0A1G4MIU6_LACFM]

580. MLCL (1-16:0, 2-16:1, 4-16:1):PC (1-16:0, 2-16:1) acyltransferase, mitochondrial membrane (reversible), EC 2.3.1.23
   cardiolipin (1-16:0, 2-16:1, 3-16:1, 4-16:1) + 1-acylglycerophosphocholine (16:0) -> monolysocardiolipin (1-16:0, 2-16:1, 4-16:1) + phosphatidylcholine (1-16:0, 2-16:1)  (mitochondrial membrane)
   Genes: TAZ1 [A0A1G4MES9_LACFM]

581. MLCL (1-16:0, 2-16:1, 4-16:1):PC (1-16:1, 2-16:1) acyltransferase, mitochondrial membrane, EC 2.3.1.23
   monolysocardiolipin (1-16:0, 2-16:1, 4-16:1) + phosphatidylcholine (1-16:1, 2-16:1) -> cardiolipin (1-16:0, 2-16:1, 3-16:1, 4-16:1) + 1-acylglycerophosphocholine (16:1)  (mitochondrial membrane)
   Genes: TAZ1 [A0A1G4MES9_LACFM]

582. MLCL (1-16:0, 2-16:1, 4-16:1):PC (1-16:1, 2-16:1) acyltransferase, mitochondrial membrane (reversible), EC 2.3.1.23
   cardiolipin (1-16:0, 2-16:1, 3-16:1, 4-16:1) + 1-acylglycerophosphocholine (16:1) -> monolysocardiolipin (1-16:0, 2-16:1, 4-16:1) + phosphatidylcholine (1-16:1, 2-16:1)  (mitochondrial membrane)
   Genes: TAZ1 [A0A1G4MES9_LACFM]

583. MLCL (1-16:0, 2-16:1, 4-16:1):PC (1-18:0, 2-16:1) acyltransferase, mitochondrial membrane, EC 2.3.1.23
   monolysocardiolipin (1-16:0, 2-16:1, 4-16:1) + phosphatidylcholine (1-18:0, 2-16:1) -> cardiolipin (1-16:0, 2-16:1, 3-16:1, 4-16:1) + 1-acylglycerophosphocholine (18:0)  (mitochondrial membrane)
   Genes: TAZ1 [A0A1G4MES9_LACFM]

584. MLCL (1-16:0, 2-16:1, 4-16:1):PC (1-18:0, 2-16:1) acyltransferase, mitochondrial membrane (reversible), EC 2.3.1.23
   cardiolipin (1-16:0, 2-16:1, 3-16:1, 4-16:1) + 1-acylglycerophosphocholine (18:0) -> monolysocardiolipin (1-16:0, 2-16:1, 4-16:1) + phosphatidylcholine (1-18:0, 2-16:1)  (mitochondrial membrane)
   Genes: TAZ1 [A0A1G4MES9_LACFM]

585. MLCL (1-16:0, 2-16:1, 4-16:1):PC (1-18:1, 2-16:1) acyltransferase, mitochondrial membrane, EC 2.3.1.23
   monolysocardiolipin (1-16:0, 2-16:1, 4-16:1) + phosphatidylcholine (1-18:1, 2-16:1) -> cardiolipin (1-16:0, 2-16:1, 3-16:1, 4-16:1) + 1-acylglycerophosphocholine (18:1)  (mitochondrial membrane)
   Genes: TAZ1 [A0A1G4MES9_LACFM]

586. MLCL (1-16:0, 2-16:1, 4-16:1):PC (1-18:1, 2-16:1) acyltransferase, mitochondrial membrane (reversible), EC 2.3.1.23
   cardiolipin (1-16:0, 2-16:1, 3-16:1, 4-16:1) + 1-acylglycerophosphocholine (18:1) -> monolysocardiolipin (1-16:0, 2-16:1, 4-16:1) + phosphatidylcholine (1-18:1, 2-16:1)  (mitochondrial membrane)
   Genes: TAZ1 [A0A1G4MES9_LACFM]

587. MLCL (1-16:0, 2-16:1, 4-16:1):PC (1-16:0, 2-18:1) acyltransferase, mitochondrial membrane, EC 2.3.1.23
   monolysocardiolipin (1-16:0, 2-16:1, 4-16:1) + phosphatidylcholine (1-16:0, 2-18:1) -> cardiolipin (1-16:0, 2-16:1, 3-18:1, 4-16:1) + 1-acylglycerophosphocholine (16:0)  (mitochondrial membrane)
   Genes: TAZ1 [A0A1G4MES9_LACFM]

588. MLCL (1-16:0, 2-16:1, 4-16:1):PC (1-16:1, 2-18:1) acyltransferase, mitochondrial membrane (reversible), EC 2.3.1.23
   cardiolipin (1-16:0, 2-16:1, 3-18:1, 4-16:1) + 1-acylglycerophosphocholine (16:1) -> monolysocardiolipin (1-16:0, 2-16:1, 4-16:1) + phosphatidylcholine (1-16:1, 2-18:1)  (mitochondrial membrane)
   Genes: TAZ1 [A0A1G4MES9_LACFM]

589. MLCL (1-16:0, 2-16:1, 4-16:1):PC (1-16:1, 2-18:1) acyltransferase, mitochondrial membrane, EC 2.3.1.23
   monolysocardiolipin (1-16:0, 2-16:1, 4-16:1) + phosphatidylcholine (1-16:1, 2-18:1) -> cardiolipin (1-16:0, 2-16:1, 3-18:1, 4-16:1) + 1-acylglycerophosphocholine (16:1)  (mitochondrial membrane)
   Genes: TAZ1 [A0A1G4MES9_LACFM]

590. MLCL (1-16:0, 2-16:1, 4-16:1):PC (1-18:0, 2-18:1) acyltransferase, mitochondrial membrane (reversible), EC 2.3.1.23
   cardiolipin (1-16:0, 2-16:1, 3-18:1, 4-16:1) + 1-acylglycerophosphocholine (18:0) -> monolysocardiolipin (1-16:0, 2-16:1, 4-16:1) + phosphatidylcholine (1-18:0, 2-18:1)  (mitochondrial membrane)
   Genes: TAZ1 [A0A1G4MES9_LACFM]

591. MLCL (1-16:0, 2-16:1, 4-16:1):PC (1-18:1, 2-18:1) acyltransferase, mitochondrial membrane, EC 2.3.1.23
   monolysocardiolipin (1-16:0, 2-16:1, 4-16:1) + phosphatidylcholine (1-18:1, 2-18:1) -> cardiolipin (1-16:0, 2-16:1, 3-18:1, 4-16:1) + 1-acylglycerophosphocholine (18:1)  (mitochondrial membrane)
   Genes: TAZ1 [A0A1G4MES9_LACFM]

592. MLCL (1-16:0, 2-16:1, 4-16:1):PC (1-18:1, 2-18:1) acyltransferase, mitochondrial membrane (reversible), EC 2.3.1.23
   cardiolipin (1-16:0, 2-16:1, 3-18:1, 4-16:1) + 1-acylglycerophosphocholine (18:1) -> monolysocardiolipin (1-16:0, 2-16:1, 4-16:1) + phosphatidylcholine (1-18:1, 2-18:1)  (mitochondrial membrane)
   Genes: TAZ1 [A0A1G4MES9_LACFM]

593. MLCL (2-18:1, 3-16:0, 4-18:1):PC (1-18:1, 2-18:1) acyltransferase, mitochondrial membrane, EC 2.3.1.23
   monolysocardiolipin (2-18:1, 3-16:0, 4-18:1) + phosphatidylcholine (1-18:1, 2-18:1) -> 1-acylglycerophosphocholine (18:1) + cardiolipin (1-18:1, 2-18:1, 3-16:0, 4-18:1)  (mitochondrial membrane)
   Genes: TAZ1 [A0A1G4MES9_LACFM]

594. MLCL (2-18:1, 3-18:1, 4-16:1):PC (1-18:1, 2-18:1) acyltransferase, mitochondrial membrane (reversible), EC 2.3.1.23
   1-acylglycerophosphocholine (18:1) + cardiolipin (1-18:1, 2-18:1, 3-18:1, 4-16:1) -> monolysocardiolipin (2-18:1, 3-18:1, 4-16:1) + phosphatidylcholine (1-18:1, 2-18:1)  (mitochondrial membrane)
   Genes: TAZ1 [A0A1G4MES9_LACFM]

595. MLCL (2-18:1, 3-16:1, 4-18:1):PC (1-18:1, 2-18:1) acyltransferase, mitochondrial membrane, EC 2.3.1.23
   monolysocardiolipin (2-18:1, 3-16:1, 4-18:1) + phosphatidylcholine (1-18:1, 2-18:1) -> 1-acylglycerophosphocholine (18:1) + cardiolipin (1-18:1, 2-18:1, 3-16:1, 4-18:1)  (mitochondrial membrane)
   Genes: TAZ1 [A0A1G4MES9_LACFM]

596. MLCL (2-18:1, 3-16:0, 4-18:1):PC (1-18:1, 2-18:1) acyltransferase, mitochondrial membrane (reversible), EC 2.3.1.23
   1-acylglycerophosphocholine (18:1) + cardiolipin (1-18:1, 2-18:1, 3-16:0, 4-18:1) -> monolysocardiolipin (2-18:1, 3-16:0, 4-18:1) + phosphatidylcholine (1-18:1, 2-18:1)  (mitochondrial membrane)
   Genes: TAZ1 [A0A1G4MES9_LACFM]

597. MLCL (1-16:0, 2-16:1, 4-18:1):PC (1-18:1, 2-18:1) acyltransferase, mitochondrial membrane, EC 2.3.1.23
   monolysocardiolipin (1-16:0, 2-16:1, 4-18:1) + phosphatidylcholine (1-18:1, 2-18:1) -> 1-acylglycerophosphocholine (18:1) + cardiolipin (1-16:0, 2-16:1, 3-18:1, 4-18:1)  (mitochondrial membrane)
   Genes: TAZ1 [A0A1G4MES9_LACFM]

598. MLCL (2-18:1, 3-16:1, 4-18:1):PC (1-18:1, 2-18:1) acyltransferase, mitochondrial membrane (reversible), EC 2.3.1.23
   1-acylglycerophosphocholine (18:1) + cardiolipin (1-18:1, 2-18:1, 3-16:1, 4-18:1) -> monolysocardiolipin (2-18:1, 3-16:1, 4-18:1) + phosphatidylcholine (1-18:1, 2-18:1)  (mitochondrial membrane)
   Genes: TAZ1 [A0A1G4MES9_LACFM]

599. MLCL (2-18:1, 3-16:1, 4-18:1):PC (1-16:0, 2-18:1) acyltransferase, mitochondrial membrane, EC 2.3.1.23
   monolysocardiolipin (2-18:1, 3-16:1, 4-18:1) + phosphatidylcholine (1-16:0, 2-18:1) -> 1-acylglycerophosphocholine (16:0) + cardiolipin (1-18:1, 2-18:1, 3-16:1, 4-18:1)  (mitochondrial membrane)
   Genes: TAZ1 [A0A1G4MES9_LACFM]

600. MLCL (2-18:1, 3-16:1, 4-18:1):PC (1-16:0, 2-18:1) acyltransferase, mitochondrial membrane (reversible), EC 2.3.1.23
   1-acylglycerophosphocholine (16:0) + cardiolipin (1-18:1, 2-18:1, 3-16:1, 4-18:1) -> monolysocardiolipin (2-18:1, 3-16:1, 4-18:1) + phosphatidylcholine (1-16:0, 2-18:1)  (mitochondrial membrane)
   Genes: TAZ1 [A0A1G4MES9_LACFM]

601. MLCL (2-18:1, 3-16:1, 4-18:1):PC (1-16:1, 2-18:1) acyltransferase, mitochondrial membrane, EC 2.3.1.23
   monolysocardiolipin (2-18:1, 3-16:1, 4-18:1) + phosphatidylcholine (1-16:1, 2-18:1) -> 1-acylglycerophosphocholine (16:1) + cardiolipin (1-18:1, 2-18:1, 3-16:1, 4-18:1)  (mitochondrial membrane)
   Genes: TAZ1 [A0A1G4MES9_LACFM]

602. MLCL (2-18:1, 3-16:1, 4-18:1):PC (1-16:1, 2-18:1) acyltransferase, mitochondrial membrane (reversible), EC 2.3.1.23
   1-acylglycerophosphocholine (16:1) + cardiolipin (1-18:1, 2-18:1, 3-16:1, 4-18:1) -> monolysocardiolipin (2-18:1, 3-16:1, 4-18:1) + phosphatidylcholine (1-16:1, 2-18:1)  (mitochondrial membrane)
   Genes: TAZ1 [A0A1G4MES9_LACFM]

603. MLCL (1-16:0, 2-16:1, 4-18:1):PC (1-16:1, 2-18:1) acyltransferase, mitochondrial membrane, EC 2.3.1.23
   monolysocardiolipin (1-16:0, 2-16:1, 4-18:1) + phosphatidylcholine (1-16:1, 2-18:1) -> 1-acylglycerophosphocholine (16:1) + cardiolipin (1-16:0, 2-16:1, 3-18:1, 4-18:1)  (mitochondrial membrane)
   Genes: TAZ1 [A0A1G4MES9_LACFM]

604. MLCL (1-16:0, 2-16:1, 4-18:1):PC (1-16:1, 2-16:1) acyltransferase, mitochondrial membrane (reversible), EC 2.3.1.23
   cardiolipin (1-16:0, 2-16:1, 3-16:1, 4-18:1) + 1-acylglycerophosphocholine (16:1) -> monolysocardiolipin (1-16:0, 2-16:1, 4-18:1) + phosphatidylcholine (1-16:1, 2-16:1)  (mitochondrial membrane)
   Genes: TAZ1 [A0A1G4MES9_LACFM]

605. MLCL (1-16:0, 2-16:1, 4-18:1):PC (1-16:0, 2-16:1) acyltransferase, mitochondrial membrane, EC 2.3.1.23
   monolysocardiolipin (1-16:0, 2-16:1, 4-18:1) + phosphatidylcholine (1-16:0, 2-16:1) -> cardiolipin (1-16:0, 2-16:1, 3-16:1, 4-18:1) + 1-acylglycerophosphocholine (16:0)  (mitochondrial membrane)
   Genes: TAZ1 [A0A1G4MES9_LACFM]

606. CL (1-16:0, 2-16:1, 3-16:1, 4-18:1) phospholipase (1-position), mitochondrial membrane, EC 3.5.1.-
   H2O + cardiolipin (1-16:0, 2-16:1, 3-16:1, 4-18:1) -> H+ + palmitate + monolysocardiolipin (2-16:1, 3-16:1, 4-18:1)  (mitochondrial membrane)
   Genes: CLD1 [A0A1G4MIU6_LACFM]

607. MLCL (1-16:0, 2-16:1, 4-18:1):PC (1-16:0, 2-16:1) acyltransferase, mitochondrial membrane (reversible), EC 2.3.1.23
   cardiolipin (1-16:0, 2-16:1, 3-16:1, 4-18:1) + 1-acylglycerophosphocholine (16:0) -> monolysocardiolipin (1-16:0, 2-16:1, 4-18:1) + phosphatidylcholine (1-16:0, 2-16:1)  (mitochondrial membrane)
   Genes: TAZ1 [A0A1G4MES9_LACFM]

608. MLCL (1-16:0, 2-16:1, 4-18:1):PC (1-16:1, 2-16:1) acyltransferase, mitochondrial membrane, EC 2.3.1.23
   monolysocardiolipin (1-16:0, 2-16:1, 4-18:1) + phosphatidylcholine (1-16:1, 2-16:1) -> cardiolipin (1-16:0, 2-16:1, 3-16:1, 4-18:1) + 1-acylglycerophosphocholine (16:1)  (mitochondrial membrane)
   Genes: TAZ1 [A0A1G4MES9_LACFM]

609. MLCL (1-16:0, 2-16:1, 4-18:1):PC (1-18:0, 2-16:1) acyltransferase, mitochondrial membrane (reversible), EC 2.3.1.23
   cardiolipin (1-16:0, 2-16:1, 3-16:1, 4-18:1) + 1-acylglycerophosphocholine (18:0) -> monolysocardiolipin (1-16:0, 2-16:1, 4-18:1) + phosphatidylcholine (1-18:0, 2-16:1)  (mitochondrial membrane)
   Genes: TAZ1 [A0A1G4MES9_LACFM]

610. MLCL (1-16:0, 2-16:1, 4-18:1):PC (1-18:0, 2-16:1) acyltransferase, mitochondrial membrane, EC 2.3.1.23
   monolysocardiolipin (1-16:0, 2-16:1, 4-18:1) + phosphatidylcholine (1-18:0, 2-16:1) -> cardiolipin (1-16:0, 2-16:1, 3-16:1, 4-18:1) + 1-acylglycerophosphocholine (18:0)  (mitochondrial membrane)
   Genes: TAZ1 [A0A1G4MES9_LACFM]

611. MLCL (1-16:0, 2-16:1, 4-18:1):PC (1-18:1, 2-16:1) acyltransferase, mitochondrial membrane (reversible), EC 2.3.1.23
   cardiolipin (1-16:0, 2-16:1, 3-16:1, 4-18:1) + 1-acylglycerophosphocholine (18:1) -> monolysocardiolipin (1-16:0, 2-16:1, 4-18:1) + phosphatidylcholine (1-18:1, 2-16:1)  (mitochondrial membrane)
   Genes: TAZ1 [A0A1G4MES9_LACFM]

612. MLCL (1-16:0, 2-16:1, 4-18:1):PC (1-18:1, 2-16:1) acyltransferase, mitochondrial membrane, EC 2.3.1.23
   monolysocardiolipin (1-16:0, 2-16:1, 4-18:1) + phosphatidylcholine (1-18:1, 2-16:1) -> cardiolipin (1-16:0, 2-16:1, 3-16:1, 4-18:1) + 1-acylglycerophosphocholine (18:1)  (mitochondrial membrane)
   Genes: TAZ1 [A0A1G4MES9_LACFM]

613. MLCL (1-16:0, 2-16:1, 4-18:1):PC (1-18:1, 2-18:1) acyltransferase, mitochondrial membrane (reversible), EC 2.3.1.23
   1-acylglycerophosphocholine (18:1) + cardiolipin (1-16:0, 2-16:1, 3-18:1, 4-18:1) -> monolysocardiolipin (1-16:0, 2-16:1, 4-18:1) + phosphatidylcholine (1-18:1, 2-18:1)  (mitochondrial membrane)
   Genes: TAZ1 [A0A1G4MES9_LACFM]

614. MLCL (1-16:0, 2-16:1, 4-18:1):PC (1-16:0, 2-18:1) acyltransferase, mitochondrial membrane, EC 2.3.1.23
   monolysocardiolipin (1-16:0, 2-16:1, 4-18:1) + phosphatidylcholine (1-16:0, 2-18:1) -> 1-acylglycerophosphocholine (16:0) + cardiolipin (1-16:0, 2-16:1, 3-18:1, 4-18:1)  (mitochondrial membrane)
   Genes: TAZ1 [A0A1G4MES9_LACFM]

615. MLCL (1-16:0, 2-16:1, 4-18:1):PC (1-16:0, 2-18:1) acyltransferase, mitochondrial membrane (reversible), EC 2.3.1.23
   1-acylglycerophosphocholine (16:0) + cardiolipin (1-16:0, 2-16:1, 3-18:1, 4-18:1) -> monolysocardiolipin (1-16:0, 2-16:1, 4-18:1) + phosphatidylcholine (1-16:0, 2-18:1)  (mitochondrial membrane)
   Genes: TAZ1 [A0A1G4MES9_LACFM]

616. MLCL (1-16:0, 2-16:1, 4-18:1):PC (1-18:0, 2-18:1) acyltransferase, mitochondrial membrane, EC 2.3.1.23
   monolysocardiolipin (1-16:0, 2-16:1, 4-18:1) + phosphatidylcholine (1-18:0, 2-18:1) -> 1-acylglycerophosphocholine (18:0) + cardiolipin (1-16:0, 2-16:1, 3-18:1, 4-18:1)  (mitochondrial membrane)
   Genes: TAZ1 [A0A1G4MES9_LACFM]

617. MLCL (2-18:1, 3-16:0, 4-18:1):PC (1-18:0, 2-18:1) acyltransferase, mitochondrial membrane (reversible), EC 2.3.1.23
   1-acylglycerophosphocholine (18:0) + cardiolipin (1-18:1, 2-18:1, 3-16:0, 4-18:1) -> monolysocardiolipin (2-18:1, 3-16:0, 4-18:1) + phosphatidylcholine (1-18:0, 2-18:1)  (mitochondrial membrane)
   Genes: TAZ1 [A0A1G4MES9_LACFM]

618. MLCL (1-16:1, 2-16:1, 4-18:1):PC (1-18:0, 2-18:1) acyltransferase, mitochondrial membrane, EC 2.3.1.23
   monolysocardiolipin (1-16:1, 2-16:1, 4-18:1) + phosphatidylcholine (1-18:0, 2-18:1) -> 1-acylglycerophosphocholine (18:0) + cardiolipin (1-16:1, 2-16:1, 3-18:1, 4-18:1)  (mitochondrial membrane)
   Genes: TAZ1 [A0A1G4MES9_LACFM]

619. MLCL (2-18:1, 3-16:1, 4-18:1):PC (1-18:0, 2-18:1) acyltransferase, mitochondrial membrane (reversible), EC 2.3.1.23
   1-acylglycerophosphocholine (18:0) + cardiolipin (1-18:1, 2-18:1, 3-16:1, 4-18:1) -> monolysocardiolipin (2-18:1, 3-16:1, 4-18:1) + phosphatidylcholine (1-18:0, 2-18:1)  (mitochondrial membrane)
   Genes: TAZ1 [A0A1G4MES9_LACFM]

620. MLCL (1-18:0, 2-16:1, 4-16:1):PC (1-18:0, 2-18:1) acyltransferase, mitochondrial membrane, EC 2.3.1.23
   monolysocardiolipin (1-18:0, 2-16:1, 4-16:1) + phosphatidylcholine (1-18:0, 2-18:1) -> cardiolipin (1-18:0, 2-16:1, 3-18:1, 4-16:1) + 1-acylglycerophosphocholine (18:0)  (mitochondrial membrane)
   Genes: TAZ1 [A0A1G4MES9_LACFM]

621. CL (1-18:0, 2-16:1, 3-18:1, 4-16:1) phospholipase (1-position), mitochondrial membrane, EC 3.5.1.-
   H2O + cardiolipin (1-18:0, 2-16:1, 3-18:1, 4-16:1) -> H+ + monolysocardiolipin (2-16:1, 3-18:1, 4-16:1) + stearate  (mitochondrial membrane)
   Genes: CLD1 [A0A1G4MIU6_LACFM]

622. MLCL (1-18:0, 2-16:1, 4-16:1):PC (1-16:0, 2-18:1) acyltransferase, mitochondrial membrane (reversible), EC 2.3.1.23
   cardiolipin (1-18:0, 2-16:1, 3-18:1, 4-16:1) + 1-acylglycerophosphocholine (16:0) -> monolysocardiolipin (1-18:0, 2-16:1, 4-16:1) + phosphatidylcholine (1-16:0, 2-18:1)  (mitochondrial membrane)
   Genes: TAZ1 [A0A1G4MES9_LACFM]

623. MLCL (1-18:0, 2-16:1, 4-16:1):PC (1-16:0, 2-16:1) acyltransferase, mitochondrial membrane, EC 2.3.1.23
   monolysocardiolipin (1-18:0, 2-16:1, 4-16:1) + phosphatidylcholine (1-16:0, 2-16:1) -> cardiolipin (1-18:0, 2-16:1, 3-16:1, 4-16:1) + 1-acylglycerophosphocholine (16:0)  (mitochondrial membrane)
   Genes: TAZ1 [A0A1G4MES9_LACFM]

624. CL (1-18:0, 2-16:1, 3-16:1, 4-16:1) phospholipase (1-position), mitochondrial membrane, EC 3.5.1.-
   H2O + cardiolipin (1-18:0, 2-16:1, 3-16:1, 4-16:1) -> H+ + monolysocardiolipin (2-16:1, 3-16:1, 4-16:1) + stearate  (mitochondrial membrane)
   Genes: CLD1 [A0A1G4MIU6_LACFM]

625. MLCL (1-18:0, 2-16:1, 4-16:1):PC (1-16:0, 2-16:1) acyltransferase, mitochondrial membrane (reversible), EC 2.3.1.23
   cardiolipin (1-18:0, 2-16:1, 3-16:1, 4-16:1) + 1-acylglycerophosphocholine (16:0) -> monolysocardiolipin (1-18:0, 2-16:1, 4-16:1) + phosphatidylcholine (1-16:0, 2-16:1)  (mitochondrial membrane)
   Genes: TAZ1 [A0A1G4MES9_LACFM]

626. MLCL (1-18:0, 2-16:1, 4-16:1):PC (1-16:1, 2-16:1) acyltransferase, mitochondrial membrane, EC 2.3.1.23
   monolysocardiolipin (1-18:0, 2-16:1, 4-16:1) + phosphatidylcholine (1-16:1, 2-16:1) -> cardiolipin (1-18:0, 2-16:1, 3-16:1, 4-16:1) + 1-acylglycerophosphocholine (16:1)  (mitochondrial membrane)
   Genes: TAZ1 [A0A1G4MES9_LACFM]

627. MLCL (1-18:0, 2-16:1, 4-16:1):PC (1-16:1, 2-16:1) acyltransferase, mitochondrial membrane (reversible), EC 2.3.1.23
   cardiolipin (1-18:0, 2-16:1, 3-16:1, 4-16:1) + 1-acylglycerophosphocholine (16:1) -> monolysocardiolipin (1-18:0, 2-16:1, 4-16:1) + phosphatidylcholine (1-16:1, 2-16:1)  (mitochondrial membrane)
   Genes: TAZ1 [A0A1G4MES9_LACFM]

628. MLCL (1-18:0, 2-16:1, 4-16:1):PC (1-18:0, 2-16:1) acyltransferase, mitochondrial membrane, EC 2.3.1.23
   monolysocardiolipin (1-18:0, 2-16:1, 4-16:1) + phosphatidylcholine (1-18:0, 2-16:1) -> cardiolipin (1-18:0, 2-16:1, 3-16:1, 4-16:1) + 1-acylglycerophosphocholine (18:0)  (mitochondrial membrane)
   Genes: TAZ1 [A0A1G4MES9_LACFM]

629. MLCL (1-18:0, 2-16:1, 4-16:1):PC (1-18:0, 2-16:1) acyltransferase, mitochondrial membrane (reversible), EC 2.3.1.23
   cardiolipin (1-18:0, 2-16:1, 3-16:1, 4-16:1) + 1-acylglycerophosphocholine (18:0) -> monolysocardiolipin (1-18:0, 2-16:1, 4-16:1) + phosphatidylcholine (1-18:0, 2-16:1)  (mitochondrial membrane)
   Genes: TAZ1 [A0A1G4MES9_LACFM]

630. MLCL (1-18:0, 2-16:1, 4-16:1):PC (1-18:1, 2-16:1) acyltransferase, mitochondrial membrane, EC 2.3.1.23
   monolysocardiolipin (1-18:0, 2-16:1, 4-16:1) + phosphatidylcholine (1-18:1, 2-16:1) -> cardiolipin (1-18:0, 2-16:1, 3-16:1, 4-16:1) + 1-acylglycerophosphocholine (18:1)  (mitochondrial membrane)
   Genes: TAZ1 [A0A1G4MES9_LACFM]

631. MLCL (1-18:0, 2-16:1, 4-16:1):PC (1-18:1, 2-16:1) acyltransferase, mitochondrial membrane (reversible), EC 2.3.1.23
   cardiolipin (1-18:0, 2-16:1, 3-16:1, 4-16:1) + 1-acylglycerophosphocholine (18:1) -> monolysocardiolipin (1-18:0, 2-16:1, 4-16:1) + phosphatidylcholine (1-18:1, 2-16:1)  (mitochondrial membrane)
   Genes: TAZ1 [A0A1G4MES9_LACFM]

632. MLCL (1-18:0, 2-16:1, 4-16:1):PC (1-16:0, 2-18:1) acyltransferase, mitochondrial membrane, EC 2.3.1.23
   monolysocardiolipin (1-18:0, 2-16:1, 4-16:1) + phosphatidylcholine (1-16:0, 2-18:1) -> cardiolipin (1-18:0, 2-16:1, 3-18:1, 4-16:1) + 1-acylglycerophosphocholine (16:0)  (mitochondrial membrane)
   Genes: TAZ1 [A0A1G4MES9_LACFM]

633. MLCL (1-18:0, 2-16:1, 4-16:1):PC (1-16:1, 2-18:1) acyltransferase, mitochondrial membrane (reversible), EC 2.3.1.23
   cardiolipin (1-18:0, 2-16:1, 3-18:1, 4-16:1) + 1-acylglycerophosphocholine (16:1) -> monolysocardiolipin (1-18:0, 2-16:1, 4-16:1) + phosphatidylcholine (1-16:1, 2-18:1)  (mitochondrial membrane)
   Genes: TAZ1 [A0A1G4MES9_LACFM]

634. MLCL (1-18:0, 2-16:1, 4-16:1):PC (1-16:1, 2-18:1) acyltransferase, mitochondrial membrane, EC 2.3.1.23
   monolysocardiolipin (1-18:0, 2-16:1, 4-16:1) + phosphatidylcholine (1-16:1, 2-18:1) -> cardiolipin (1-18:0, 2-16:1, 3-18:1, 4-16:1) + 1-acylglycerophosphocholine (16:1)  (mitochondrial membrane)
   Genes: TAZ1 [A0A1G4MES9_LACFM]

635. MLCL (1-18:0, 2-16:1, 4-16:1):PC (1-18:0, 2-18:1) acyltransferase, mitochondrial membrane (reversible), EC 2.3.1.23
   cardiolipin (1-18:0, 2-16:1, 3-18:1, 4-16:1) + 1-acylglycerophosphocholine (18:0) -> monolysocardiolipin (1-18:0, 2-16:1, 4-16:1) + phosphatidylcholine (1-18:0, 2-18:1)  (mitochondrial membrane)
   Genes: TAZ1 [A0A1G4MES9_LACFM]

636. MLCL (1-18:0, 2-16:1, 4-16:1):PC (1-18:1, 2-18:1) acyltransferase, mitochondrial membrane, EC 2.3.1.23
   monolysocardiolipin (1-18:0, 2-16:1, 4-16:1) + phosphatidylcholine (1-18:1, 2-18:1) -> cardiolipin (1-18:0, 2-16:1, 3-18:1, 4-16:1) + 1-acylglycerophosphocholine (18:1)  (mitochondrial membrane)
   Genes: TAZ1 [A0A1G4MES9_LACFM]

637. MLCL (1-18:0, 2-16:1, 4-16:1):PC (1-18:1, 2-18:1) acyltransferase, mitochondrial membrane (reversible), EC 2.3.1.23
   cardiolipin (1-18:0, 2-16:1, 3-18:1, 4-16:1) + 1-acylglycerophosphocholine (18:1) -> monolysocardiolipin (1-18:0, 2-16:1, 4-16:1) + phosphatidylcholine (1-18:1, 2-18:1)  (mitochondrial membrane)
   Genes: TAZ1 [A0A1G4MES9_LACFM]

638. MLCL (1-16:1, 2-16:1, 4-18:1):PC (1-18:1, 2-18:1) acyltransferase, mitochondrial membrane, EC 2.3.1.23
   monolysocardiolipin (1-16:1, 2-16:1, 4-18:1) + phosphatidylcholine (1-18:1, 2-18:1) -> 1-acylglycerophosphocholine (18:1) + cardiolipin (1-16:1, 2-16:1, 3-18:1, 4-18:1)  (mitochondrial membrane)
   Genes: TAZ1 [A0A1G4MES9_LACFM]

639. MLCL (1-16:1, 2-16:1, 4-18:1):PC (1-18:1, 2-18:1) acyltransferase, mitochondrial membrane (reversible), EC 2.3.1.23
   1-acylglycerophosphocholine (18:1) + cardiolipin (1-16:1, 2-16:1, 3-18:1, 4-18:1) -> monolysocardiolipin (1-16:1, 2-16:1, 4-18:1) + phosphatidylcholine (1-18:1, 2-18:1)  (mitochondrial membrane)
   Genes: TAZ1 [A0A1G4MES9_LACFM]

640. MLCL (1-16:1, 2-16:1, 4-18:1):PC (1-16:1, 2-18:1) acyltransferase, mitochondrial membrane, EC 2.3.1.23
   monolysocardiolipin (1-16:1, 2-16:1, 4-18:1) + phosphatidylcholine (1-16:1, 2-18:1) -> 1-acylglycerophosphocholine (16:1) + cardiolipin (1-16:1, 2-16:1, 3-18:1, 4-18:1)  (mitochondrial membrane)
   Genes: TAZ1 [A0A1G4MES9_LACFM]

641. MLCL (1-16:0, 2-16:1, 4-18:1):PC (1-16:1, 2-18:1) acyltransferase, mitochondrial membrane (reversible), EC 2.3.1.23
   1-acylglycerophosphocholine (16:1) + cardiolipin (1-16:0, 2-16:1, 3-18:1, 4-18:1) -> monolysocardiolipin (1-16:0, 2-16:1, 4-18:1) + phosphatidylcholine (1-16:1, 2-18:1)  (mitochondrial membrane)
   Genes: TAZ1 [A0A1G4MES9_LACFM]

642. MLCL (1-18:0, 2-16:1, 4-18:1):PC (1-16:1, 2-18:1) acyltransferase, mitochondrial membrane, EC 2.3.1.23
   monolysocardiolipin (1-18:0, 2-16:1, 4-18:1) + phosphatidylcholine (1-16:1, 2-18:1) -> 1-acylglycerophosphocholine (16:1) + cardiolipin (1-18:0, 2-16:1, 3-18:1, 4-18:1)  (mitochondrial membrane)
   Genes: TAZ1 [A0A1G4MES9_LACFM]

643. MLCL (1-16:1, 2-16:1, 4-18:1):PC (1-16:1, 2-18:1) acyltransferase, mitochondrial membrane (reversible), EC 2.3.1.23
   1-acylglycerophosphocholine (16:1) + cardiolipin (1-16:1, 2-16:1, 3-18:1, 4-18:1) -> monolysocardiolipin (1-16:1, 2-16:1, 4-18:1) + phosphatidylcholine (1-16:1, 2-18:1)  (mitochondrial membrane)
   Genes: TAZ1 [A0A1G4MES9_LACFM]

644. MLCL (1-18:1, 2-16:1, 4-18:1):PC (1-16:1, 2-18:1) acyltransferase, mitochondrial membrane, EC 2.3.1.23
   monolysocardiolipin (1-18:1, 2-16:1, 4-18:1) + phosphatidylcholine (1-16:1, 2-18:1) -> 1-acylglycerophosphocholine (16:1) + cardiolipin (1-18:1, 2-16:1, 3-18:1, 4-18:1)  (mitochondrial membrane)
   Genes: TAZ1 [A0A1G4MES9_LACFM]

645. MLCL (1-18:0, 2-16:1, 4-18:1):PC (1-16:1, 2-16:1) acyltransferase, mitochondrial membrane (reversible), EC 2.3.1.23
   cardiolipin (1-18:0, 2-16:1, 3-16:1, 4-18:1) + 1-acylglycerophosphocholine (16:1) -> monolysocardiolipin (1-18:0, 2-16:1, 4-18:1) + phosphatidylcholine (1-16:1, 2-16:1)  (mitochondrial membrane)
   Genes: TAZ1 [A0A1G4MES9_LACFM]

646. MLCL (1-18:0, 2-16:1, 4-18:1):PC (1-16:0, 2-16:1) acyltransferase, mitochondrial membrane, EC 2.3.1.23
   monolysocardiolipin (1-18:0, 2-16:1, 4-18:1) + phosphatidylcholine (1-16:0, 2-16:1) -> cardiolipin (1-18:0, 2-16:1, 3-16:1, 4-18:1) + 1-acylglycerophosphocholine (16:0)  (mitochondrial membrane)
   Genes: TAZ1 [A0A1G4MES9_LACFM]

647. CL (1-18:0, 2-16:1, 3-16:1, 4-18:1) phospholipase (1-position), mitochondrial membrane, EC 3.5.1.-
   H2O + cardiolipin (1-18:0, 2-16:1, 3-16:1, 4-18:1) -> H+ + monolysocardiolipin (2-16:1, 3-16:1, 4-18:1) + stearate  (mitochondrial membrane)
   Genes: CLD1 [A0A1G4MIU6_LACFM]

648. MLCL (1-18:0, 2-16:1, 4-18:1):PC (1-16:0, 2-16:1) acyltransferase, mitochondrial membrane (reversible), EC 2.3.1.23
   cardiolipin (1-18:0, 2-16:1, 3-16:1, 4-18:1) + 1-acylglycerophosphocholine (16:0) -> monolysocardiolipin (1-18:0, 2-16:1, 4-18:1) + phosphatidylcholine (1-16:0, 2-16:1)  (mitochondrial membrane)
   Genes: TAZ1 [A0A1G4MES9_LACFM]

649. MLCL (1-18:0, 2-16:1, 4-18:1):PC (1-16:1, 2-16:1) acyltransferase, mitochondrial membrane, EC 2.3.1.23
   monolysocardiolipin (1-18:0, 2-16:1, 4-18:1) + phosphatidylcholine (1-16:1, 2-16:1) -> cardiolipin (1-18:0, 2-16:1, 3-16:1, 4-18:1) + 1-acylglycerophosphocholine (16:1)  (mitochondrial membrane)
   Genes: TAZ1 [A0A1G4MES9_LACFM]

650. MLCL (1-18:0, 2-16:1, 4-18:1):PC (1-18:0, 2-16:1) acyltransferase, mitochondrial membrane (reversible), EC 2.3.1.23
   cardiolipin (1-18:0, 2-16:1, 3-16:1, 4-18:1) + 1-acylglycerophosphocholine (18:0) -> monolysocardiolipin (1-18:0, 2-16:1, 4-18:1) + phosphatidylcholine (1-18:0, 2-16:1)  (mitochondrial membrane)
   Genes: TAZ1 [A0A1G4MES9_LACFM]

651. MLCL (1-18:0, 2-16:1, 4-18:1):PC (1-18:0, 2-16:1) acyltransferase, mitochondrial membrane, EC 2.3.1.23
   monolysocardiolipin (1-18:0, 2-16:1, 4-18:1) + phosphatidylcholine (1-18:0, 2-16:1) -> cardiolipin (1-18:0, 2-16:1, 3-16:1, 4-18:1) + 1-acylglycerophosphocholine (18:0)  (mitochondrial membrane)
   Genes: TAZ1 [A0A1G4MES9_LACFM]

652. MLCL (1-18:0, 2-16:1, 4-18:1):PC (1-18:1, 2-16:1) acyltransferase, mitochondrial membrane (reversible), EC 2.3.1.23
   cardiolipin (1-18:0, 2-16:1, 3-16:1, 4-18:1) + 1-acylglycerophosphocholine (18:1) -> monolysocardiolipin (1-18:0, 2-16:1, 4-18:1) + phosphatidylcholine (1-18:1, 2-16:1)  (mitochondrial membrane)
   Genes: TAZ1 [A0A1G4MES9_LACFM]

653. MLCL (1-18:0, 2-16:1, 4-18:1):PC (1-18:1, 2-16:1) acyltransferase, mitochondrial membrane, EC 2.3.1.23
   monolysocardiolipin (1-18:0, 2-16:1, 4-18:1) + phosphatidylcholine (1-18:1, 2-16:1) -> cardiolipin (1-18:0, 2-16:1, 3-16:1, 4-18:1) + 1-acylglycerophosphocholine (18:1)  (mitochondrial membrane)
   Genes: TAZ1 [A0A1G4MES9_LACFM]

654. MLCL (1-18:0, 2-16:1, 4-18:1):PC (1-18:1, 2-18:1) acyltransferase, mitochondrial membrane (reversible), EC 2.3.1.23
   1-acylglycerophosphocholine (18:1) + cardiolipin (1-18:0, 2-16:1, 3-18:1, 4-18:1) -> monolysocardiolipin (1-18:0, 2-16:1, 4-18:1) + phosphatidylcholine (1-18:1, 2-18:1)  (mitochondrial membrane)
   Genes: TAZ1 [A0A1G4MES9_LACFM]

655. MLCL (1-18:0, 2-16:1, 4-18:1):PC (1-16:0, 2-18:1) acyltransferase, mitochondrial membrane, EC 2.3.1.23
   monolysocardiolipin (1-18:0, 2-16:1, 4-18:1) + phosphatidylcholine (1-16:0, 2-18:1) -> 1-acylglycerophosphocholine (16:0) + cardiolipin (1-18:0, 2-16:1, 3-18:1, 4-18:1)  (mitochondrial membrane)
   Genes: TAZ1 [A0A1G4MES9_LACFM]

656. MLCL (1-16:1, 2-16:1, 4-18:1):PC (1-16:0, 2-18:1) acyltransferase, mitochondrial membrane (reversible), EC 2.3.1.23
   1-acylglycerophosphocholine (16:0) + cardiolipin (1-16:1, 2-16:1, 3-18:1, 4-18:1) -> monolysocardiolipin (1-16:1, 2-16:1, 4-18:1) + phosphatidylcholine (1-16:0, 2-18:1)  (mitochondrial membrane)
   Genes: TAZ1 [A0A1G4MES9_LACFM]

657. MLCL (1-16:0, 2-18:1, 4-16:1):PC (1-16:0, 2-18:1) acyltransferase, mitochondrial membrane, EC 2.3.1.23
   monolysocardiolipin (1-16:0, 2-18:1, 4-16:1) + phosphatidylcholine (1-16:0, 2-18:1) -> cardiolipin (1-16:0, 2-18:1, 3-18:1, 4-16:1) + 1-acylglycerophosphocholine (16:0)  (mitochondrial membrane)
   Genes: TAZ1 [A0A1G4MES9_LACFM]

658. CL (1-16:0, 2-18:1, 3-18:1, 4-16:1) phospholipase (1-position), mitochondrial membrane, EC 3.5.1.-
   H2O + cardiolipin (1-16:0, 2-18:1, 3-18:1, 4-16:1) -> H+ + palmitate + monolysocardiolipin (2-18:1, 3-18:1, 4-16:1)  (mitochondrial membrane)
   Genes: CLD1 [A0A1G4MIU6_LACFM]

659. MLCL (1-16:0, 2-18:1, 4-16:1):PC (1-16:0, 2-18:1) acyltransferase, mitochondrial membrane (reversible), EC 2.3.1.23
   cardiolipin (1-16:0, 2-18:1, 3-18:1, 4-16:1) + 1-acylglycerophosphocholine (16:0) -> monolysocardiolipin (1-16:0, 2-18:1, 4-16:1) + phosphatidylcholine (1-16:0, 2-18:1)  (mitochondrial membrane)
   Genes: TAZ1 [A0A1G4MES9_LACFM]

660. MLCL (1-16:0, 2-18:1, 4-16:1):PC (1-16:0, 2-16:1) acyltransferase, mitochondrial membrane, EC 2.3.1.23
   monolysocardiolipin (1-16:0, 2-18:1, 4-16:1) + phosphatidylcholine (1-16:0, 2-16:1) -> cardiolipin (1-16:0, 2-18:1, 3-16:1, 4-16:1) + 1-acylglycerophosphocholine (16:0)  (mitochondrial membrane)
   Genes: TAZ1 [A0A1G4MES9_LACFM]

661. CL (1-16:0, 2-18:1, 3-16:1, 4-16:1) phospholipase (1-position), mitochondrial membrane, EC 3.5.1.-
   H2O + cardiolipin (1-16:0, 2-18:1, 3-16:1, 4-16:1) -> H+ + palmitate + monolysocardiolipin (2-18:1, 3-16:1, 4-16:1)  (mitochondrial membrane)
   Genes: CLD1 [A0A1G4MIU6_LACFM]

662. MLCL (1-16:0, 2-18:1, 4-16:1):PC (1-16:0, 2-16:1) acyltransferase, mitochondrial membrane (reversible), EC 2.3.1.23
   cardiolipin (1-16:0, 2-18:1, 3-16:1, 4-16:1) + 1-acylglycerophosphocholine (16:0) -> monolysocardiolipin (1-16:0, 2-18:1, 4-16:1) + phosphatidylcholine (1-16:0, 2-16:1)  (mitochondrial membrane)
   Genes: TAZ1 [A0A1G4MES9_LACFM]

663. MLCL (1-16:0, 2-18:1, 4-16:1):PC (1-16:1, 2-16:1) acyltransferase, mitochondrial membrane, EC 2.3.1.23
   monolysocardiolipin (1-16:0, 2-18:1, 4-16:1) + phosphatidylcholine (1-16:1, 2-16:1) -> cardiolipin (1-16:0, 2-18:1, 3-16:1, 4-16:1) + 1-acylglycerophosphocholine (16:1)  (mitochondrial membrane)
   Genes: TAZ1 [A0A1G4MES9_LACFM]

664. MLCL (1-16:0, 2-18:1, 4-16:1):PC (1-16:1, 2-16:1) acyltransferase, mitochondrial membrane (reversible), EC 2.3.1.23
   cardiolipin (1-16:0, 2-18:1, 3-16:1, 4-16:1) + 1-acylglycerophosphocholine (16:1) -> monolysocardiolipin (1-16:0, 2-18:1, 4-16:1) + phosphatidylcholine (1-16:1, 2-16:1)  (mitochondrial membrane)
   Genes: TAZ1 [A0A1G4MES9_LACFM]

665. MLCL (1-16:0, 2-18:1, 4-16:1):PC (1-18:0, 2-16:1) acyltransferase, mitochondrial membrane, EC 2.3.1.23
   monolysocardiolipin (1-16:0, 2-18:1, 4-16:1) + phosphatidylcholine (1-18:0, 2-16:1) -> cardiolipin (1-16:0, 2-18:1, 3-16:1, 4-16:1) + 1-acylglycerophosphocholine (18:0)  (mitochondrial membrane)
   Genes: TAZ1 [A0A1G4MES9_LACFM]

666. MLCL (1-16:0, 2-18:1, 4-16:1):PC (1-18:0, 2-16:1) acyltransferase, mitochondrial membrane (reversible), EC 2.3.1.23
   cardiolipin (1-16:0, 2-18:1, 3-16:1, 4-16:1) + 1-acylglycerophosphocholine (18:0) -> monolysocardiolipin (1-16:0, 2-18:1, 4-16:1) + phosphatidylcholine (1-18:0, 2-16:1)  (mitochondrial membrane)
   Genes: TAZ1 [A0A1G4MES9_LACFM]

667. MLCL (1-16:0, 2-18:1, 4-16:1):PC (1-18:1, 2-16:1) acyltransferase, mitochondrial membrane, EC 2.3.1.23
   monolysocardiolipin (1-16:0, 2-18:1, 4-16:1) + phosphatidylcholine (1-18:1, 2-16:1) -> cardiolipin (1-16:0, 2-18:1, 3-16:1, 4-16:1) + 1-acylglycerophosphocholine (18:1)  (mitochondrial membrane)
   Genes: TAZ1 [A0A1G4MES9_LACFM]

668. MLCL (1-16:0, 2-18:1, 4-16:1):PC (1-18:1, 2-16:1) acyltransferase, mitochondrial membrane (reversible), EC 2.3.1.23
   cardiolipin (1-16:0, 2-18:1, 3-16:1, 4-16:1) + 1-acylglycerophosphocholine (18:1) -> monolysocardiolipin (1-16:0, 2-18:1, 4-16:1) + phosphatidylcholine (1-18:1, 2-16:1)  (mitochondrial membrane)
   Genes: TAZ1 [A0A1G4MES9_LACFM]

669. MLCL (1-16:0, 2-18:1, 4-16:1):PC (1-16:1, 2-18:1) acyltransferase, mitochondrial membrane, EC 2.3.1.23
   monolysocardiolipin (1-16:0, 2-18:1, 4-16:1) + phosphatidylcholine (1-16:1, 2-18:1) -> cardiolipin (1-16:0, 2-18:1, 3-18:1, 4-16:1) + 1-acylglycerophosphocholine (16:1)  (mitochondrial membrane)
   Genes: TAZ1 [A0A1G4MES9_LACFM]

670. MLCL (1-16:0, 2-18:1, 4-16:1):PC (1-16:1, 2-18:1) acyltransferase, mitochondrial membrane (reversible), EC 2.3.1.23
   cardiolipin (1-16:0, 2-18:1, 3-18:1, 4-16:1) + 1-acylglycerophosphocholine (16:1) -> monolysocardiolipin (1-16:0, 2-18:1, 4-16:1) + phosphatidylcholine (1-16:1, 2-18:1)  (mitochondrial membrane)
   Genes: TAZ1 [A0A1G4MES9_LACFM]

671. MLCL (1-16:0, 2-18:1, 4-16:1):PC (1-18:0, 2-18:1) acyltransferase, mitochondrial membrane, EC 2.3.1.23
   monolysocardiolipin (1-16:0, 2-18:1, 4-16:1) + phosphatidylcholine (1-18:0, 2-18:1) -> cardiolipin (1-16:0, 2-18:1, 3-18:1, 4-16:1) + 1-acylglycerophosphocholine (18:0)  (mitochondrial membrane)
   Genes: TAZ1 [A0A1G4MES9_LACFM]

672. MLCL (1-16:0, 2-18:1, 4-16:1):PC (1-18:0, 2-18:1) acyltransferase, mitochondrial membrane (reversible), EC 2.3.1.23
   cardiolipin (1-16:0, 2-18:1, 3-18:1, 4-16:1) + 1-acylglycerophosphocholine (18:0) -> monolysocardiolipin (1-16:0, 2-18:1, 4-16:1) + phosphatidylcholine (1-18:0, 2-18:1)  (mitochondrial membrane)
   Genes: TAZ1 [A0A1G4MES9_LACFM]

673. MLCL (1-16:0, 2-18:1, 4-16:1):PC (1-18:1, 2-18:1) acyltransferase, mitochondrial membrane, EC 2.3.1.23
   monolysocardiolipin (1-16:0, 2-18:1, 4-16:1) + phosphatidylcholine (1-18:1, 2-18:1) -> cardiolipin (1-16:0, 2-18:1, 3-18:1, 4-16:1) + 1-acylglycerophosphocholine (18:1)  (mitochondrial membrane)
   Genes: TAZ1 [A0A1G4MES9_LACFM]

674. MLCL (1-16:0, 2-18:1, 4-16:1):PC (1-18:1, 2-18:1) acyltransferase, mitochondrial membrane (reversible), EC 2.3.1.23
   cardiolipin (1-16:0, 2-18:1, 3-18:1, 4-16:1) + 1-acylglycerophosphocholine (18:1) -> monolysocardiolipin (1-16:0, 2-18:1, 4-16:1) + phosphatidylcholine (1-18:1, 2-18:1)  (mitochondrial membrane)
   Genes: TAZ1 [A0A1G4MES9_LACFM]

675. MLCL (1-18:0, 2-16:1, 4-18:1):PC (1-18:1, 2-18:1) acyltransferase, mitochondrial membrane, EC 2.3.1.23
   monolysocardiolipin (1-18:0, 2-16:1, 4-18:1) + phosphatidylcholine (1-18:1, 2-18:1) -> 1-acylglycerophosphocholine (18:1) + cardiolipin (1-18:0, 2-16:1, 3-18:1, 4-18:1)  (mitochondrial membrane)
   Genes: TAZ1 [A0A1G4MES9_LACFM]

676. MLCL (1-18:1, 2-16:1, 4-18:1):PC (1-18:1, 2-18:1) acyltransferase, mitochondrial membrane (reversible), EC 2.3.1.23
   1-acylglycerophosphocholine (18:1) + cardiolipin (1-18:1, 2-16:1, 3-18:1, 4-18:1) -> monolysocardiolipin (1-18:1, 2-16:1, 4-18:1) + phosphatidylcholine (1-18:1, 2-18:1)  (mitochondrial membrane)
   Genes: TAZ1 [A0A1G4MES9_LACFM]

677. MLCL (1-18:1, 2-16:1, 4-18:1):PC (1-18:0, 2-18:1) acyltransferase, mitochondrial membrane, EC 2.3.1.23
   monolysocardiolipin (1-18:1, 2-16:1, 4-18:1) + phosphatidylcholine (1-18:0, 2-18:1) -> 1-acylglycerophosphocholine (18:0) + cardiolipin (1-18:1, 2-16:1, 3-18:1, 4-18:1)  (mitochondrial membrane)
   Genes: TAZ1 [A0A1G4MES9_LACFM]

678. MLCL (1-16:0, 2-16:1, 4-18:1):PC (1-18:0, 2-18:1) acyltransferase, mitochondrial membrane (reversible), EC 2.3.1.23
   1-acylglycerophosphocholine (18:0) + cardiolipin (1-16:0, 2-16:1, 3-18:1, 4-18:1) -> monolysocardiolipin (1-16:0, 2-16:1, 4-18:1) + phosphatidylcholine (1-18:0, 2-18:1)  (mitochondrial membrane)
   Genes: TAZ1 [A0A1G4MES9_LACFM]

679. MLCL (1-18:0, 2-16:1, 4-18:1):PC (1-18:0, 2-18:1) acyltransferase, mitochondrial membrane, EC 2.3.1.23
   monolysocardiolipin (1-18:0, 2-16:1, 4-18:1) + phosphatidylcholine (1-18:0, 2-18:1) -> 1-acylglycerophosphocholine (18:0) + cardiolipin (1-18:0, 2-16:1, 3-18:1, 4-18:1)  (mitochondrial membrane)
   Genes: TAZ1 [A0A1G4MES9_LACFM]

680. MLCL (1-16:1, 2-16:1, 4-18:1):PC (1-18:0, 2-18:1) acyltransferase, mitochondrial membrane (reversible), EC 2.3.1.23
   1-acylglycerophosphocholine (18:0) + cardiolipin (1-16:1, 2-16:1, 3-18:1, 4-18:1) -> monolysocardiolipin (1-16:1, 2-16:1, 4-18:1) + phosphatidylcholine (1-18:0, 2-18:1)  (mitochondrial membrane)
   Genes: TAZ1 [A0A1G4MES9_LACFM]

681. MLCL (1-16:0, 2-18:1, 4-18:1):PC (1-18:0, 2-18:1) acyltransferase, mitochondrial membrane, EC 2.3.1.23
   monolysocardiolipin (1-16:0, 2-18:1, 4-18:1) + phosphatidylcholine (1-18:0, 2-18:1) -> 1-acylglycerophosphocholine (18:0) + cardiolipin (1-16:0, 2-18:1, 3-18:1, 4-18:1)  (mitochondrial membrane)
   Genes: TAZ1 [A0A1G4MES9_LACFM]

682. MLCL (1-18:0, 2-16:1, 4-18:1):PC (1-18:0, 2-18:1) acyltransferase, mitochondrial membrane (reversible), EC 2.3.1.23
   1-acylglycerophosphocholine (18:0) + cardiolipin (1-18:0, 2-16:1, 3-18:1, 4-18:1) -> monolysocardiolipin (1-18:0, 2-16:1, 4-18:1) + phosphatidylcholine (1-18:0, 2-18:1)  (mitochondrial membrane)
   Genes: TAZ1 [A0A1G4MES9_LACFM]

Subsystem: Glycerophospholipid metabolism